Vitamin B6 metabolism - Magnolia sinica
KEGG pathway msin00750
Organism: Magnolia sinica (Eukaryotes > Plants > other Core angiosperms > Magnolia family)
Derived from the reference map by orthology, which does not show that the pathway is active here.
Class: Metabolism > Metabolism of cofactors and vitamins

[Reactions]
- 2-Oxo-3-hydroxy-4-phosphobutanoate <=> O-Phospho-4-hydroxy-L-threonine. O-Phospho-4-hydroxy-L-threonine + 2-Oxoglutarate <=> 2-Oxo-3-hydroxy-4-phosphobutanoate + L-Glutamate (R05085, EC 2.6.1.52). Catalysed by phosphoserine aminotransferase: 131232798.
- Pyridoxine phosphate => Pyridoxal phosphate. Pyridoxine phosphate + Oxygen <=> Hydrogen peroxide + Pyridoxal phosphate (R00278, EC 1.4.3.5). Catalysed by pyridoxamine 5'-phosphate oxidase: 131233084; pyridoxal 5'-phosphate synthase / NAD(P)H-hydrate epimerase: 131242399, 131234875.
- D-Ribose 5-phosphate + D-Glyceraldehyde 3-phosphate + L-Glutamine => Pyridoxal phosphate. D-Ribose 5-phosphate + D-Glyceraldehyde 3-phosphate + L-Glutamine <=> Pyridoxal phosphate + L-Glutamate + 3 H2O + Orthophosphate (R10089, EC 4.3.3.6). Catalysed by pyridoxal 5'-phosphate synthase pdxS subunit: 131223103, 131243924; pyridoxal 5'-phosphate synthase pdxT subunit: 131240318, 131246001.
- O-Phospho-4-hydroxy-L-threonine => 4-Hydroxy-L-threonine. O-Phospho-4-hydroxy-L-threonine + H2O <=> 4-Hydroxy-L-threonine + Orthophosphate (R05086, EC 4.2.3.1). Catalysed by threonine synthase: 131221129.
- Pyridoxine <=> Pyridoxal. Pyridoxine + NADP+ <=> Pyridoxal + NADPH + H+ (R01708, EC 1.1.1.65). Catalysed by pyridoxine 4-dehydrogenase: 131233033.
- Pyridoxal => Pyridoxal phosphate. ATP + Pyridoxal <=> ADP + Pyridoxal phosphate (R00174, EC 2.7.1.35). Catalysed by pyridoxine kinase: 131234450.
- Pyridoxal phosphate => Pyridoxal. Pyridoxal phosphate + H2O <=> Pyridoxal + Orthophosphate (R00173, EC 3.1.3.74). Catalysed by pyridoxal phosphate phosphatase PHOSPHO2: 131222857, 131239994, 131217160, 131247004.
- Pyridoxine <=> Pyridoxal. Pyridoxine + Oxygen <=> Pyridoxal + Hydrogen peroxide (R01711, EC 1.4.3.5). Catalysed by pyridoxamine 5'-phosphate oxidase: 131233084; pyridoxal 5'-phosphate synthase / NAD(P)H-hydrate epimerase: 131242399, 131234875.
- Pyridoxine => Pyridoxine phosphate. ATP + Pyridoxine <=> ADP + Pyridoxine phosphate (R01909, EC 2.7.1.35). Catalysed by pyridoxine kinase: 131234450.
- Pyridoxine phosphate => Pyridoxine. Pyridoxine + Orthophosphate <=> Pyridoxine phosphate + H2O (R01911, EC 3.1.3.74). Catalysed by pyridoxal phosphate phosphatase PHOSPHO2: 131222857, 131239994, 131217160, 131247004.
- Pyridoxamine phosphate => Pyridoxal phosphate. Pyridoxamine phosphate + H2O + Oxygen <=> Pyridoxal phosphate + Ammonia + Hydrogen peroxide (R00277, EC 1.4.3.5). Catalysed by pyridoxamine 5'-phosphate oxidase: 131233084; pyridoxal 5'-phosphate synthase / NAD(P)H-hydrate epimerase: 131242399, 131234875.
- Pyridoxamine <=> Pyridoxal. Pyridoxamine + H2O + Oxygen <=> Pyridoxal + Ammonia + Hydrogen peroxide (R01710, EC 1.4.3.5). Catalysed by pyridoxamine 5'-phosphate oxidase: 131233084; pyridoxal 5'-phosphate synthase / NAD(P)H-hydrate epimerase: 131242399, 131234875.
- Pyridoxamine => Pyridoxamine phosphate. ATP + Pyridoxamine <=> ADP + Pyridoxamine phosphate (R02493, EC 2.7.1.35). Catalysed by pyridoxine kinase: 131234450.
- Pyridoxamine phosphate => Pyridoxamine. Pyridoxamine + Orthophosphate <=> Pyridoxamine phosphate + H2O (R02494, EC 3.1.3.74). Catalysed by pyridoxal phosphate phosphatase PHOSPHO2: 131222857, 131239994, 131217160, 131247004.

[Modules complete in this genome]
- Pyridoxal phosphate biosynthesis, R5P + glyceraldehyde-3P + glutamine => pyridoxal-P (M00916)
